Gut microbiome atlas model msp_0862: Drug metabolism - other enzymes
Organism: unclassified Muribaculaceae (metagenomic species pangenome msp_0862)
10 reactions.
The model file names no subsystems; reactions are grouped by the subsystem or pathway that their identifiers have in BiGG, VMH, KEGG or MetaCyc, so a group may be only a fragment of its pathway.

1. 5'-deoxy-5-fluorocytidine aminohydrolase, EC 3.5.4.5
   NH3 + Doxifluridine => H2O + H+ + 5'-Deoxy-5-fluorocytidine  (cytosol)

2. alpha-fluoro-beta-ureidopropionic acid amidohydrolase, EC 3.5.1.6
   H2O + 2 H+ + 2-Fluoro-3-ureidopropionic acid => CO2 + NH3 + alpha-Fluoro-beta-alanine  (cytosol)

3. 5-fluorouridine monophosphate:diphosphate, EC 2.4.2.10
   PRPP + 5-FU => PPi + 5-Fluorouridine monophosphate  (cytosol)

4. ATP:5-fluorouridine 5'-phosphotransferase, EC 2.7.1.48
   ATP + 5-Fluorouridine <=> ADP + 5-Fluorouridine monophosphate  (cytosol)

5. ATP:5-fluorodeoxyuridine 5'-phosphotransferase, EC 2.7.1.21
   ATP + Floxuridine => ADP + 5-Fluorodeoxyuridine monophosphate  (cytosol)

6. 6-thioinosine 5'-monophosphate:diphosphate, EC 2.4.2.8
   PRPP + Mercaptopurine <=> PPi + 6-Thioinosine 5'-monophosphate  (cytosol)

7. 6-thioinosine 5'-monophosphate:NAD+ oxidoreductase, EC 1.1.1.205
   H2O + NAD + 6-Thioinosine 5'-monophosphate <=> NADH + H+ + 6-Thioxanthine 5'-monophosphate  (cytosol)

8. 6-methylthiopurine 5'-monophosphate ribonucleotide:diphosphate, EC 2.4.2.8
   PRPP + 6-Methylmercaptopurine => PPi + 6-Methylthioinosine-5'-monophosphate  (cytosol)

9. 6-thioguanosine monophosphate:diphosphate, EC 2.4.2.8
   PRPP + Thioguanine <=> PPi + 6-Thioguanosine monophosphate  (cytosol)

10. 6-thioxanthine 5'-monophosphate:L-glutamine amido-ligase, EC 6.3.5.2
   PPi + AMP + L-Glutamate + H+ + 6-Thioguanosine monophosphate => H2O + ATP + L-Glutamine + 6-Thioxanthine 5'-monophosphate  (cytosol)